Phylloquinone biosynthesis in Microcystis aeruginosa NIES-843

Class: Cofactor biosynthesis. Proteins placed by automatic annotation (unreviewed entries).

Member: o-succinylbenzoate synthase (EC 4.2.1.113). Genes: menC (MAE_58420, B0JIV6)
  (1R,6R)-6-hydroxy-2-succinyl-cyclohexa-2,4-diene-1-carboxylate = 2-succinylbenzoate + H2O [RHEA:10196]
Member: 1,4-dihydroxy-2-naphthoyl-CoA synthase (EC 4.1.3.36). Genes: menB (MAE_45860, B0JUG0)
  2-succinylbenzoyl-CoA + H(+) = 1,4-dihydroxy-2-naphthoyl-CoA + H2O [RHEA:26562]
Member: demethylphylloquinol methyltransferase (EC 2.1.1.329). Genes: menG (MAE_37840, B0JPN2)
  demethylphylloquinol + S-adenosyl-L-methionine = phylloquinol + S-adenosyl-L-homocysteine + H(+) [RHEA:40551]
Member: 2-carboxy-1,4-naphthoquinone phytyltransferase (EC 2.5.1.130). Genes: menA (MAE_35650, B0JNF7)
  2-carboxy-1,4-naphthoquinone + phytyl diphosphate + H(+) = demethylphylloquinone + CO2 + diphosphate [RHEA:47740]
